# Glycerophospholipid metabolism - Neobacillus drentensis
KEGG pathway ndt00564
Organism: Neobacillus drentensis (Prokaryotes > Bacteria > Bacilli > Neobacillus)
Derived from the reference map by orthology, which does not show that the pathway is active here.
Class: Metabolism > Lipid metabolism

[Phosphatidylethanolamine (PE) biosynthesis, PA => PS => PE (module M00093, complete in this genome)]
(1) Phosphatidate => CDP-diacylglycerol. CTP + Phosphatidate <=> Diphosphate + CDP-diacylglycerol (R01799, EC 2.7.7.41). Catalysed by phosphatidate cytidylyltransferase: L1999_08675.
(2) CDP-diacylglycerol => Phosphatidylserine. CDP-diacylglycerol + L-Serine <=> CMP + Phosphatidylserine (R01800, EC 2.7.8.8). Catalysed by CDP-diacylglycerol---serine O-phosphatidyltransferase: pssA (L1999_11615), pssA (L1999_22070), pssA (L1999_25720).
(3) Phosphatidylserine => Phosphatidylethanolamine. Phosphatidylserine <=> Phosphatidylethanolamine + CO2 (R02055, EC 4.1.1.65). Catalysed by phosphatidylserine decarboxylase: L1999_22065.

[Further reactions]
  1,2-Diacyl-sn-glycerol => Phosphatidate. ATP + 1,2-Diacyl-sn-glycerol <=> ADP + Phosphatidate (R02240, EC 2.7.1.107). Catalysed by diacylglycerol kinase (ATP): L1999_02395.
  sn-Glycero-3-phosphocholine => sn-Glycerol 3-phosphate + Choline. sn-Glycero-3-phosphocholine + H2O <=> Choline + sn-Glycerol 3-phosphate (R01030, EC 3.1.4.46). Catalysed by glycerophosphoryl diester phosphodiesterase: L1999_07555, L1999_21180, L1999_03320.
  sn-Glycerol 3-phosphate <=> Glycerone phosphate. sn-Glycerol 3-phosphate + NAD+ <=> Glycerone phosphate + NADH + H+ (R00842, EC 1.1.1.94). Catalysed by glycerol-3-phosphate dehydrogenase (NAD(P)+): L1999_20635.
  1-Acyl-sn-glycerol 3-phosphate => Phosphatidate. Phosphatidate + CoA <=> 1-Acyl-sn-glycerol 3-phosphate + Acyl-CoA (R02241, EC 2.3.1.51). Catalysed by 1-acyl-sn-glycerol-3-phosphate acyltransferase: L1999_20665.
  Glycerone phosphate => sn-Glycerol 1-phosphate. sn-Glycerol 1-phosphate + NAD+ <=> Glycerone phosphate + NADH + H+ (R05679, EC 1.1.1.261). Catalysed by glycerol-1-phosphate dehydrogenase [NAD(P)+]: L1999_24095.
  sn-Glycerol 1-phosphate => Heptaprenylglyceryl phosphate. sn-Glycerol 1-phosphate + all-trans-Heptaprenyl diphosphate <=> Heptaprenylglyceryl phosphate + Diphosphate (R12699, EC 2.5.1.-). Catalysed by heptaprenylglyceryl phosphate synthase: L1999_02250.
  Heptaprenylglycerol => Diacetylheptaprenylglycerol. Heptaprenylglycerol + 2 Acetyl-CoA <=> Diacetylheptaprenylglycerol + 2 CoA (R12701, EC 2.3.1.-). Catalysed by heptaprenylglycerol acetyltransferase: L1999_25655.
  Glycerone phosphate => sn-Glycerol 1-phosphate. sn-Glycerol 1-phosphate + NADP+ <=> Glycerone phosphate + NADPH + H+ (R05680, EC 1.1.1.261). Catalysed by glycerol-1-phosphate dehydrogenase [NAD(P)+]: L1999_24095.
  sn-Glycerol 3-phosphate <=> Glycerone phosphate. sn-Glycerol 3-phosphate + NADP+ <=> Glycerone phosphate + NADPH + H+ (R00844, EC 1.1.1.94). Catalysed by glycerol-3-phosphate dehydrogenase (NAD(P)+): L1999_20635.
  sn-Glycerol 3-phosphate <=> Glycerone phosphate. sn-Glycerol 3-phosphate + FAD <=> Glycerone phosphate + FADH2 (R00848, EC 1.1.5.3). Catalysed by glycerol-3-phosphate dehydrogenase: L1999_07735, L1999_01110.
  sn-Glycerol 3-phosphate => CDP-glycerol. CTP + sn-Glycerol 3-phosphate <=> Diphosphate + CDP-glycerol (R00856, EC 2.7.7.39). Catalysed by glycerol-3-phosphate cytidylyltransferase: tagD (L1999_26030).
  sn-Glycerol 3-phosphate => 1-Acyl-sn-glycerol 3-phosphate. Acyl phosphate + sn-Glycerol 3-phosphate <=> 1-Acyl-sn-glycerol 3-phosphate + Orthophosphate (R12241, EC 2.3.1.275). Catalysed by acyl phosphate:glycerol-3-phosphate acyltransferase: plsY (L1999_15460), plsY (L1999_02365).
  sn-Glycero-3-phosphoethanolamine => Ethanolamine + sn-Glycerol 3-phosphate. sn-Glycero-3-phosphoethanolamine + H2O <=> Ethanolamine + sn-Glycerol 3-phosphate (R01470, EC 3.1.4.46). Catalysed by glycerophosphoryl diester phosphodiesterase: L1999_07555, L1999_21180, L1999_03320.
  CDP-diacylglycerol => Phosphatidylglycerophosphate. CDP-diacylglycerol + sn-Glycerol 3-phosphate <=> CMP + Phosphatidylglycerophosphate (R01801, EC 2.7.8.5). Catalysed by CDP-diacylglycerol---glycerol-3-phosphate 3-phosphatidyltransferase: pgsA (L1999_08865).
  Phosphatidylglycerophosphate => Phosphatidylglycerol. Phosphatidylglycerophosphate + H2O <=> Phosphatidylglycerol + Orthophosphate (R02029, EC 3.1.3.27). Catalysed by phosphatidylglycerophosphatase B: L1999_11610, L1999_14505.
  Phosphatidylglycerol => Cardiolipin. 2 Phosphatidylglycerol <=> Cardiolipin + Glycerol (R07390, EC 2.7.8.-). Catalysed by cardiolipin synthase A/B: cls (L1999_06380), cls (L1999_28305), cls (L1999_28695).

[Other genes on the map]
  L1999_23530: alpha/beta hydrolase [K01048; EC 3.1.1.5]

[Modules complete in this genome]
  Phosphatidylethanolamine (PE) biosynthesis, PA => PS => PE (M00093)
